External stimuli response > salinity > SOS (Salt Overly Sensitive) signalling pathway > SOS3-SOS2 signalling > protein kinase (SOS2)
Solanum lycopersicum, MapMan bin assignment (PLAZA 5.0)

Identifier: 26.6.1.1.2
Parent bin: External stimuli response > salinity > SOS (Salt Overly Sensitive) signalling pathway > SOS3-SOS2 signalling

Genes assigned to this bin (1):
- LOC101265432 (CBL-interacting serine/threonine-protein kinase 8)
